Organism: Helicobacter winghamensis. Proteins placed by automatic annotation (unreviewed entries).

Member: acyl phosphate:glycerol-3-phosphate acyltransferase (EC 2.3.1.275). Genes: plsY (BCM31_00615, A0A2N3PKT3)
  an acyl phosphate + sn-glycerol 3-phosphate = a 1-acyl-sn-glycero-3-phosphate + phosphate [RHEA:34075]
Member: phosphate acyltransferase (EC 2.3.1.274). Genes: plsX (BCM31_00515, A0A2N3PHV8)
  a fatty acyl-[ACP] + phosphate = an acyl phosphate + holo-[ACP] [RHEA:42292]

Pathway: phospholipid metabolism (lipid metabolism) in Helicobacter winghamensis.
